# Protein biosynthesis > organelle machinery > translation termination > ribosome recycling factor (RRF)

Organism: Solanum lycopersicum
Source: MapMan bin assignment (MapMan store resource 539)

Genes assigned to this bin (2):
- LOC101257624 (uncharacterized LOC101257624)
- LOC101257700 (ribosome-recycling factor, chloroplastic)

Identifier: 17.6.5.3
Parent bin: Protein biosynthesis > organelle machinery > translation termination
